Proteasomal Pup-dependent pathway in Micromonospora echinaurantiaca

Class: Protein degradation. Proteins placed by automatic annotation (unreviewed entries).

Other members. Genes: pup (GA0070609_2258, A0A1C5HUD2), pafA (GA0070609_2270, A0A1C5HUM3), prcA (GA0070609_2261, A0A1C5HUS0), prcB (GA0070609_2260, A0A1C5HVK0)
